DUMP biosynthesis in Mycolicibacterium vulneris

Class: Pyrimidine metabolism. Proteins placed by automatic annotation (unreviewed entries).

Sub-pathway: dUMP from dCTP
Step 1 of 1: dCTP deaminase (dUMP-forming) (EC 3.5.4.30). Genes: dcd (B8W69_01860, A0A1X2LEV5)
  dCTP + 2 H2O = dUMP + NH4(+) + diphosphate [RHEA:19205]

Sub-pathway: dUMP from dCTP (dUTP route)
Step 2 of 2: dUTP diphosphatase (EC 3.6.1.23). Genes: dut (B8W69_14155, A0A1X2L033)
  dUTP + H2O = dUMP + diphosphate + H(+) [RHEA:10248]
